MapMan bin: Lipid metabolism > lipid degradation > sphingolipid degradation > ceramidase activities > neutral ceramidase (NCER)
Species: Spirodela polyrhiza
Database: MapMan bin assignment (PLAZA 5.0)
Identifier: 5.7.5.2.1
Parent bin: Lipid metabolism > lipid degradation > sphingolipid degradation > ceramidase activities

Genes assigned to this bin (1):
- Spipo23G0007300
